One subsystem of Gut microbiome atlas model msp_0743, a genome-scale metabolic model of unclassified Bacteroidales (metagenomic species pangenome msp_0743): 10 reactions.
The model file names no subsystems; reactions are grouped by the subsystem or pathway that their identifiers have in BiGG, VMH, KEGG or MetaCyc, so a group may be only a fragment of its pathway.

1. UDPglucuronate 4-epimerase, EC 5.1.3.6
   UDPglucuronate ⇌ UDPgalacturonate  (cytosol)

2. beta-D-Glucose 1-phosphate 1,6-phosphomutase, EC 5.4.2.6
   beta-D-Glucose 1-phosphate ⇌ beta-D-Glucose 6-phosphate  (cytosol)

3. Dextrin 6-alpha-D-glucanohydrolase, EC 3.2.1.33
   H2O + Starch → D-Glucose + Amylose  (cytosol)

4. Amylomaltase (maltotriose), EC 2.4.1.25
   Maltose + Amylotriose ⇌ D-Glucose + Maltotetraose  (cytosol)

5. Amylomaltase (maltotetraose), EC 2.4.1.25
   Maltose + Maltotetraose ⇌ D-Glucose + Maltopentaose  (cytosol)

6. Amylomaltase (maltopentaose), EC 2.4.1.25
   Maltose + Maltopentaose ⇌ D-Glucose + Maltohexaose  (cytosol)

7. 1,4-alpha-D-Glucan:orthophosphate alpha-D-glucosyltransferase, EC 2.4.1.1
   Phosphate + H+ + Starch ⇌ Glucose-1-phosphate + Amylose  (cytosol)

8. ATP:alpha-D-glucose-1-phosphate adenyltransferase, EC 2.7.7.27
   ATP + Glucose-1-phosphate ⇌ PPi + ADPglucose  (cytosol)

9. 1,4-alpha-D-Glucan maltohydrolase, EC 3.2.1.2
   Starch → 4 D-Glucose + Maltose  (cytosol)

10. Maltose alpha-D-glucosylmutase, EC 5.4.99.16
   Maltose ⇌ TRHL  (cytosol)

Subsystem: Starch and sucrose metabolism